MapMan bin: Polyamine metabolism > polyamine degradation > FAD-dependent polyamine oxidase activities > peroxisomal polyamine oxidase (PAO2/3/4)
Species: Vaccinium macrocarpon
Database: MapMan bin assignment (PLAZA 5.0)
Identifier: 8.5.2.2
Parent bin: Polyamine metabolism > polyamine degradation > FAD-dependent polyamine oxidase activities

Genes assigned to this bin (2):
- vmacro12342
- vmacro20457
